Protoporphyrin-IX biosynthesis in Acidithiobacillus caldus SM-1

Class: Porphyrin-containing compound metabolism. Proteins placed by automatic annotation (unreviewed entries).

Sub-pathway: 5-aminolevulinate from L-glutamyl-tRNA(Glu)
Step 1 of 2: glutamyl-tRNA reductase (EC 1.2.1.70). Genes: hemA (Atc_0464, F9ZSY0)
  (S)-4-amino-5-oxopentanoate + tRNA(Glu) + NADP(+) = L-glutamyl-tRNA(Glu) + NADPH + H(+) [RHEA:12344]
Step 2 of 2: glutamate-1-semialdehyde 2,1-aminomutase (EC 5.4.3.8). Genes: hemL (Atc_2879, F9ZTU9)
  (S)-4-amino-5-oxopentanoate = 5-aminolevulinate [RHEA:14265]

Sub-pathway: coproporphyrinogen-III from 5-aminolevulinate
Step 1 of 4: porphobilinogen synthase (EC 4.2.1.24). Genes: Atc_2809 (F9ZTX1)
  2 5-aminolevulinate = porphobilinogen + 2 H2O + H(+) [RHEA:24064]
Step 2 of 4: hydroxymethylbilane synthase (EC 2.5.1.61). Genes: hemC (Atc_2807, F9ZTW9)
  4 porphobilinogen + H2O = hydroxymethylbilane + 4 NH4(+) [RHEA:13185]
Step 3 of 4: uroporphyrinogen-III synthase (EC 4.2.1.75). Genes: Atc_2808 (F9ZTX0)
  hydroxymethylbilane = uroporphyrinogen III + H2O [RHEA:18965]
Step 4 of 4: uroporphyrinogen decarboxylase (EC 4.1.1.37). Genes: hemE (Atc_1782, F9ZP68)
  uroporphyrinogen III + 4 H(+) = coproporphyrinogen III + 4 CO2 [RHEA:19865]

Sub-pathway: protoporphyrinogen-IX from coproporphyrinogen-III (AdoMet route)
Step 1 of 1: coproporphyrinogen dehydrogenase (EC 1.3.98.3). Genes: Atc_2770 (F9ZTM0)
  coproporphyrinogen III + 2 S-adenosyl-L-methionine = protoporphyrinogen IX + 2 5'-deoxyadenosine + 2 L-methionine + 2 CO2 [RHEA:15425]

Sub-pathway: protoporphyrinogen-IX from coproporphyrinogen-III (O2 route)
Step 1 of 1: coproporphyrinogen oxidase (EC 1.3.3.3). Genes: hemF (Atc_0689, F9ZMN4)
  coproporphyrinogen III + O2 + 2 H(+) = protoporphyrinogen IX + 2 CO2 + 2 H2O [RHEA:18257]
